A KEGG organism pathway
Organism: Homoserinimonas hongtaonis (Prokaryotes > Bacteria > Actinomycetota > Homoserinimonas)
Projected from a reference pathway through KEGG orthologs, so not all of it need apply to this organism.

Reactions
* L-Glutamate => L-Glutamyl 5-phosphate. ATP + L-Glutamate <=> ADP + L-Glutamyl 5-phosphate (R00239, EC 2.7.2.11). Catalysed by glutamate 5-kinase: proB (C2138_07800).
* L-Glutamyl 5-phosphate => L-Glutamate 5-semialdehyde. L-Glutamate 5-semialdehyde + Orthophosphate + NADP+ <=> L-Glutamyl 5-phosphate + NADPH + H+ (R03313, EC 1.2.1.41). Catalysed by glutamate-5-semialdehyde dehydrogenase: C2138_07795.

Name of this pathway: Carbapenem biosynthesis - Homoserinimonas hongtaonis
KEGG pathway salc00332
Class: Metabolism > Biosynthesis of other secondary metabolites
